Organism: Apostichopus japonicus. Proteins placed by automatic annotation (unreviewed entries).

Member: aldose 1-epimerase (EC 5.1.3.3). Genes: BSL78_01573 (A0A2G8LMG2)
  alpha-D-glucose = beta-D-glucose [RHEA:10264]
  alpha-D-galactose = beta-D-galactose [RHEA:28675]
Member: UDP-glucose--hexose-1-phosphate uridylyltransferase (EC 2.7.7.12). Genes: BSL78_22975 (A0A2G8JWQ3), BSL78_22007 (A0A2G8JZH7)
  alpha-D-galactose 1-phosphate + UDP-alpha-D-glucose = alpha-D-glucose 1-phosphate + UDP-alpha-D-galactose [RHEA:13989]
Member: aldose 1-epimerase (EC 5.1.3.3). Genes: BSL78_05933 (A0A2G8LA78), BSL78_01967 (A0A2G8LLQ6)
  alpha-D-galactose = beta-D-galactose [RHEA:28675]

Pathway: galactose metabolism (carbohydrate metabolism) in Apostichopus japonicus.
